DNA replication in Ceratitis capitata

Class: Genetic information processing. Proteins placed by automatic annotation (unreviewed entries).

Member: ribonucleoside-diphosphate reductase (EC 1.17.4.1). Genes: RIR1 (W8C3W0), CCAP1982_LOCUS5204 (A0A811UET6)
  a 2'-deoxyribonucleoside 5'-diphosphate + [thioredoxin]-disulfide + H2O = a ribonucleoside 5'-diphosphate + [thioredoxin]-dithiol [RHEA:23252]
Other members. Genes: CCAP1982_LOCUS6455 (A0A811UGB1)
